Menaquinone biosynthesis in Bulleidia extructa W1219

Class: Quinol/quinone metabolism. Proteins placed by automatic annotation (unreviewed entries).

Other members. Genes: HMPREF9013_1370 (D2MQ22)
